EMBL GEMs Thermoflavimicrobium dichotomicum DSM 44778: Glycine, serine and threonine metabolism
Organism: Thermoflavimicrobium dichotomicum DSM 44778
4 reactions and 3 genes.
The model file names no subsystems; reactions are grouped by the subsystem or pathway that their identifiers have in BiGG, VMH, KEGG or MetaCyc, so a group may be only a fragment of its pathway.

1. Betaine-aldehyde dehydrogenase, EC 1.2.1.8
   Betaine aldehyde + H2O + NAD+ => Glycine betaine + 2 H+ + NADH  (cytosol)
   Genes: WP_093228033.1

2. Betaine-homocysteine S-methyltransferase, EC 2.1.1.5
   Glycine betaine + L-Homocysteine => L-Methionine + N,N-Dimethylglycine  (cytosol)

3. DMGDH
   FAD + H2O + N,N-Dimethylglycine <=> FADH2 + Formaldehyde + Sarcosine  (cytosol)

4. Glycine-cleavage complex, EC 1.4.4.2
   Glycine + H+ + Lipoylprotein => CO2 + S Aminomethyldihydrolipoylprotein  (cytosol)
   Genes: WP_093229737.1 and WP_093229739.1

Genes: WP_093228033.1, WP_093229737.1, WP_093229739.1